A KEGG organism pathway
Organism: Epilithonimonas zeae (Prokaryotes > Bacteria > Bacteroidota > Epilithonimonas)
Genes are placed on KEGG's reference pathway by orthology. The organism may not use every step.

Interactions and regulation (reference wiring, genes placed by orthology)
KI430_15450 [MMAB] activates Cob(II)alamin by binding.
Cobamide coenzyme activates scpA/KI430_03920 [MUT].
Cobamide coenzyme binds meaB.
meaB binds scpA/KI430_03920 [MUT].

Genes
KI430_15450: cob(I)yrinic acid a,c-diamide adenosyltransferase [K00798; EC 2.5.1.17]
meaB (KI430_13290): methylmalonyl Co-A mutase-associated GTPase MeaB [K07588; EC 3.6.5.-]
KI430_03920: methylmalonyl-CoA mutase [K01847; EC 5.4.99.2]
scpA (KI430_13320): methylmalonyl-CoA mutase [K01847; EC 5.4.99.2]
metH (KI430_11700): methionine synthase [K00548; EC 2.1.1.13]
KI430_11705: homocysteine S-methyltransferase family protein [K00548; EC 2.1.1.13]

Name of this pathway: Cobalamin transport and metabolism - Epilithonimonas zeae
KEGG pathway eze04980
Class: Organismal Systems > Digestive system
